Thiamine biosynthesis in Longitalea SCSIO 12813

Genome GCF_030845195.1 (Bacteroidota); 1 of 11 orthologous groups present.

- ThiL, Thiamine monophosphate kinase (COG0611; EC 2.7.4.16): RA156_RS14405 (WP_306641088.1, 345 aa)
Not found in this genome: ThiC (COG0422), ThiD (COG0351), ThiS (COG2104), ThiE (COG0352), ThiI (COG0301), ThiG (COG2022), ThiH (COG1060), ThiM (COG2145), ThiN (COG1564), ThiR (COG1992)
